Organism: Chlamydomonas reinhardtii
Source: MapMan bin assignment (MapMan 3, JGI v5.5)

Misc (1):
CHLRE_10g423400v5

MapMan bin: RNA > regulation of transcription > C3H zinc finger family;N-metabolism
Parent bin: RNA > regulation of transcription
Child terms with annotated genes: RNA > regulation of transcription > C3H zinc finger family;N-metabolism > misc (1)
